D-ribose degradation in Kineosphaera limosa NBRC 100340

Class: Carbohydrate metabolism. Proteins placed by automatic annotation (unreviewed entries).

Sub-pathway: D-ribose 5-phosphate from beta-D-ribopyranose
Step 2 of 2: ribokinase (EC 2.7.1.15). Genes: rbsK (KILIM_003_00360, K6X5N5)
  D-ribose + ATP = D-ribose 5-phosphate + ADP + H(+) [RHEA:13697]
